Organism: Marinococcus luteus. Proteins placed by automatic annotation (unreviewed entries).

Sub-pathway: protein N(6)-(lipoyl)lysine from lipoate
Step 1 of 2: lipoate--protein ligase (EC 6.3.1.20). Genes: SAMN05421781_2678 (A0A1H2X6U7)
  L-lysyl-[lipoyl-carrier protein] + (R)-lipoate + ATP = N(6)-[(R)-lipoyl]-L-lysyl-[lipoyl-carrier protein] + AMP + diphosphate + H(+) [RHEA:49288]

Pathway: protein lipoylation via exogenous pathway (protein modification) in Marinococcus luteus.
